Pathway: Homologous recombination - Candidatus Bipolaricaulis anaerobius
KEGG pathway bana03440
Organism: Candidatus Bipolaricaulis anaerobius (Prokaryotes > Bacteria > Bacteria incertae sedis > Bipolaricaulis)
Projected from a reference pathway through KEGG orthologs, so not all of it need apply to this organism.
Class: Genetic Information Processing > Replication and repair

Homologous recombination (HR) is essential for the accurate repair of DNA double-strand breaks (DSBs), potentially lethal lesions. HR takes place in the late S-G2 phase of the cell cycle and involves the generation of a single-stranded region of DNA, followed by strand invasion, formation of a Holliday junction, DNA synthesis using the intact strand as a template, branch migration and resolution. It is investigated that RecA/Rad51 family proteins play a central role. The breast cancer susceptibility protein Brca2 and the RecQ helicase BLM (Bloom syndrome mutated) are tumor suppressors that maintain genome integrity, at least in part, through HR.

## Genes
- BARAN1_0407: Single-stranded DNA-binding protein [K03111]
- recO (BARAN1_0437): DNA repair protein RecO [K03584]
- recR (BARAN1_0449): gap repair protein [K06187]
- recA (BARAN1_0847): DNA strand exchange and recombination protein with protease and nuclease activity [K03553]
- ruvA (BARAN1_0157): Holliday junction ATP-dependent DNA helicase RuvA [K03550]
- ruvB (BARAN1_0999): ATP-dependent DNA helicase, component of RuvABC resolvasome [K03551; EC 5.6.2.4]
- ruvC (BARAN1_0789): Crossover junction endodeoxyribonuclease RuvC [K01159; EC 3.1.21.10]
- recG (BARAN1_1126): ATP-dependent DNA helicase RecG [K03655; EC 5.6.2.4]
- dnaE (BARAN1_0772): DNA polymerase III subunit alpha [K02337; EC 2.7.7.7]
- BARAN1_1199: DNA polymerase III subunit beta [K02338; EC 2.7.7.7]
- dnaX (BARAN1_0447): DNA polymerase III subunit gamma/tau [K02343; EC 2.7.7.7]
- BARAN1_0401: DNA polymerase III subunit delta [K02340; EC 2.7.7.7]
- BARAN1_0701: conserved protein of unknown function [K02341; EC 2.7.7.7]
- priA (BARAN1_1122): Primosomal protein N' [K04066; EC 5.6.2.4]
- BARAN1_0900: protein of unknown function [K04067]
